8128 (GEMsforTrophicLevels): Eicosanoid metabolism
Organism: Oreochromis niloticus
58 reactions and 63 genes.

reaction | equation | compartment | EC | gene rule | PMID
HMR_8546 | (13E)-11alpha-hydroxy-9,15-dioxoprost-13-enoate + H+ + NADPH <=> NADP+ + prostaglandin E1 | cytosol | - | zgc:65997 or LOC100534432 or ENSONIG00000001575 or LOC100696339 or zgc:158868 or zgc:101858 or ENSONIG00000011142 or zgc:113054 or dhrs4 | -
HMR_8547 | H2O + leukotriene C4 <=> glycine + leukotriene F4 | cytosol | - | - | -
HMR_8552 | H2O + LTD4 <=> glycine + leukotriene E4 | cytosol | - | - | -
HMR_8549 | H2O + leukotriene F4 <=> glutamate + leukotriene E4 | cytosol | - | - | -
HMR_8550 | GSH + leukotriene A4 => leukotriene C4 | endoplasmic reticulum | 4.4.1.20 | ltc4s | -
HMR_8548 | H2O + leukotriene C4 <=> glutamate + LTD4 | endoplasmic reticulum | 2.3.2.2 | ENSONIG00000009607 or LOC100699656 or LOC100703885 or LOC100694003 or ggt5b or ggt1b or ggt7 or LOC100701081 or ENSONIG00000033718 | -
HMR_8555 | arachidonate + H+ + NADPH + O2 => 18-hydroxy-arachidonate + H2O + NADP+ | endoplasmic reticulum | 1.14.14.1 | LOC100711688 or LOC100711960 or LOC100712228 or LOC109196802 or LOC100712495 | -
HMR_8556 | arachidonate + H+ + NADPH + O2 => 10-HETE + H2O + NADP+ | endoplasmic reticulum | 1.14.14.1 | ENSONIG00000016189 | -
HMR_8557 | arachidonate + H+ + NADPH + 2 O2 => H2O + NADP+ + prostaglandin H2 | cytosol | 1.14.99.1 | LOC100704809 or ptgs2b or ptgs1 | -
HMR_8558 | arachidonate + H+ + NADPH + 2 O2 => H2O + NADP+ + prostaglandin H2 | endoplasmic reticulum | 1.14.99.1 | LOC100704809 or ptgs2b or ptgs1 | -
HMR_8559 | prostaglandin D2 <=> prostaglandin H2 | endoplasmic reticulum | 5.3.99.2 | LOC100710404 or LOC100712094 or LOC109198956 or ptgdsa or ptgdsl1 or ptgdsl2 | -
HMR_8560 | prostaglandin E2 <=> prostaglandin H2 | endoplasmic reticulum | 5.3.99.3 | ptges or ptges3a or ptgesl or LOC100706085 | -
HMR_8561 | 20-OH-LTB4 + O2 => 20-COOH-LTB4 + H+ + H2O | endoplasmic reticulum | - | - | -
Cytochrome P450 Leukotriene B4 | 20-OH-LTB4 + NADPH + 1.5 O2 => 20-COOH-LTB4 + 2 H2O + NADP+ | endoplasmic reticulum | - | - | 11160764, 2172735, 3001504
Phosphatidate Phosphatase | H2O + 1-lyso-2-arachidonoyl-phosphatidate <=> Pi + 2-arachidonoylglycerol | Golgi apparatus | 3.1.3.4 | plpp3 or LOC100694799 | 11641243
Phosphatidate Phosphatase | H2O + 1-lyso-2-arachidonoyl-phosphatidate <=> Pi + 2-arachidonoylglycerol | endoplasmic reticulum | 3.1.3.4 | plpp3 or LOC100694799 | 11641243
Prostaglandin-Endoperoxide Synthase | O2 + 2-arachidonoylglycerol => 12-hydroperoxyeicosatetraenoate-glyceryl-ester | endoplasmic reticulum | 1.14.99.1 | LOC100704809 or ptgs2b or ptgs1 | 12244105
RE2078 | prostaglandin E2 <=> H2O + prostaglandin A2 | mitochondria | - | - | 10200320, 234423
Glutathione Transferase | GSH + prostaglandin A2 <=> S-(PGA2)-glutathione | mitochondria | 2.5.1.18 | ENSONIG00000008424 or LOC100709083 or gstz1 | 9755286
Long-Chain-Fatty-Acid- Coenzyme A Ligase | 6,7-dihydro-5-oxo-12-epi-LTB4 + ATP + CoA <=> 5-oxo-12(R)-hydroxy-eicosa-(8E,10E,14Z)-trienoyl-CoA + AMP + PPi | mitochondria | 6.2.1.3 | acsl3b or LOC100709624 or acsl4a or acsl1a or acsl5 | 9784915
Long-Chain-Fatty-Acid- Coenzyme A Ligase | 6,7-dihydro-5-oxo-12-epi-LTB4 + ATP + CoA <=> 5-oxo-12(R)-hydroxy-eicosa-(8E,10E,14Z)-trienoyl-CoA + AMP + PPi | endoplasmic reticulum | 6.2.1.3 | acsl3b or LOC100709624 or acsl4a or acsl1a or acsl5 or LOC109201153 | 9784915
Long-Chain-Fatty-Acid- Coenzyme A Ligase | 6,7-dihydro-5-oxo-12-epi-LTB4 + ATP + CoA <=> 5-oxo-12(R)-hydroxy-eicosa-(8E,10E,14Z)-trienoyl-CoA + AMP + PPi | peroxisome | 6.2.1.3 | acsl3b or LOC100709624 or acsl4a or acsl1a or acsl5 or LOC109201153 | 9784915
3-Hydroxyacyl Coenzyme A Dehydrogenase | NAD+ + 3(S),12(R)-dihydroxy-5-oxo-eicosa-(8E,10E,14Z)-trienoyl-CoA <=> H+ + NADH + 3,5-dioxo-12(R)-hydroxy-eicosa-(8E,10E,14Z)-trienoyl-CoA | cytosol | 1.1.1.35 | hsd17b10 | 7649996
Palmitoyl Coenzyme A Hydrolase | H2O + 3-oxo-10(R)-hydroxy-octadeca-(6E,8E,12Z)-trienoyl-CoA <=> 3-oxo-10(R)-hydroxy-octadeca-(6E,8E,12Z)-trienoate + CoA + H+ | cytosol | 3.1.2.2 | LOC100707085 or LOC100710645 or LOC100702363 or LOC100703170 or ENSONIG00000020987 or LOC100693079 or ENSONIG00000031279 or ENSONIG00000039264 or LOC102082590 | 11673457
3-Hydroxyacyl Coenzyme A Dehydrogenase | NAD+ + 3(S),12(S)-dihydroxy-5-oxo-eicosa-(8E,10E,14Z)-trienoyl-CoA <=> H+ + NADH + 3,5-dioxo-12(S)-hydroxy-eicosa-(8E,10E,14Z)-trienoyl-CoA | cytosol | 1.1.1.35 | hsd17b10 | 7649996
Palmitoyl Coenzyme A Hydrolase | H2O + 3-oxo-10(S)-hydroxy-octadeca-(6E,8E,12Z)-trienoyl-CoA <=> 3-oxo-10(S)-hydroxy-octadeca-(6E,8E,12Z)-trienoate + CoA + H+ | cytosol | 3.1.2.2 | LOC100707085 or LOC100710645 or LOC100702363 or LOC100703170 or ENSONIG00000020987 or LOC100693079 or ENSONIG00000031279 or ENSONIG00000039264 or LOC102082590 | 11673457
RE3421 | prostaglandin J2 <=> delta-12-prostaglandin J2 | mitochondria | 1.5.1.29 | - | 11786541, 8521498
Glutathione Transferase | GSH + delta-12-prostaglandin J2 <=> S-(9-deoxy-delta9,12-PGD2)-glutathione | mitochondria | 2.5.1.18 | ENSONIG00000008424 or LOC100709083 or gstz1 | 9755286
RE3421 | prostaglandin J2 <=> delta-12-prostaglandin J2 | endoplasmic reticulum | - | - | 11786541, 8521498
Glutathione Transferase | delta-12-prostaglandin J2 + GSH <=> S-(9-deoxy-delta9,12-PGD2)-glutathione | endoplasmic reticulum | 2.5.1.18 | ENSONIG00000008424 or mgst2 or mgst3a | 9755286
Leukotriene-B4 20-Monooxygenase | 10,11-dihydro-12-epi-LTB4 + H+ + NADPH + O2 => 20-OH-10,11-dihydro-LTB4 + H2O + NADP+ | cytosol | 1.14.13.30 | - | 8244977, 9862787
Leukotriene-B4 20-Monooxygenase | H+ + NADPH + O2 + 10,11-dihydro-12-epi-LTB4 => 20-OH-10,11-dihydro-LTB4 + H2O + NADP+ | endoplasmic reticulum | 1.14.13.30 | ENSONIG00000016189 | 8244977, 9862787
Palmitoyl Coenzyme A Hydrolase | H2O + 3(S),10(R)-OH-octadeca-6-trans-4,12-cis-trienoyl-CoA <=> CoA + H+ + 3(S),10(R)-OH-octadeca-6-trans-4,12-cis-trienoate | cytosol | 3.1.2.2 | LOC100707085 or LOC100710645 or LOC100702363 or LOC100703170 or ENSONIG00000020987 or LOC100693079 or ENSONIG00000031279 or ENSONIG00000039264 or LOC102082590 | 11673457
Long-Chain-Fatty-Acid- Coenzyme A Ligase | 10,11-dihydro-12-epi-LTB4 + ATP + CoA <=> 10,11-dihydro-LTB4-CoA + AMP + PPi | mitochondria | 6.2.1.3 | acsl3b or LOC100709624 or acsl4a or acsl1a or acsl5 | 9784915
Long-Chain-Fatty-Acid- Coenzyme A Ligase | ATP + CoA + 10,11-dihydro-12-epi-LTB4 <=> 10,11-dihydro-LTB4-CoA + AMP + PPi | endoplasmic reticulum | 6.2.1.3 | acsl3b or LOC100709624 or acsl4a or acsl1a or acsl5 or LOC109201153 | 9784915
Long-Chain-Fatty-Acid- Coenzyme A Ligase | 10,11-dihydro-12-epi-LTB4 + ATP + CoA <=> 10,11-dihydro-LTB4-CoA + AMP + PPi | peroxisome | 6.2.1.3 | acsl3b or LOC100709624 or acsl4a or acsl1a or acsl5 or LOC109201153 | 9784915
3-Hydroxyacyl Coenzyme A Dehydrogenase | NAD+ + 3(S),5(S),12(R)-trihydroxy-eicosa-8-trans-6,14-cis-trienoyl-CoA <=> H+ + NADH + 3-oxo-5(S),12(R)-dihydroxy-eicosa-8-trans-6,14-cis-trienoyl-CoA | cytosol | 1.1.1.35 | hsd17b10 | 11368003, 9862787
RE3449C | 3 arachidonate + 5 H+ + 5 O2- => 3 9-peroxy-(5Z,7E,11Z,14Z)-eicosatetraenoate + 4 H2O | cytosol | - | - | 2123555
RE3452C | 3 arachidonate + 5 H+ + 5 O2- => 3 12-peroxy-(5Z,8Z,10E,14Z)-eicosatetraenoate + 4 H2O | cytosol | - | - | 2123555
RE3455C | 4 arachidonate + 5 O2 => 4 8-peroxy-(5Z,9E,11Z,14Z)-eicosatetraenoate + 2 H2O | cytosol | - | - | 2123555
RE3458C | 3 arachidonate + 5 H+ + 5 O2- => 3 11-peroxy-(5Z,8Z,12E,14Z)-eicosatetraenoate + 4 H2O | cytosol | - | - | 2123555
RE3490 | 15(S)-HPETE <=> 15(S)-HEPE + H2O | cytosol | 3.1.2.2 | - | 11034610
Arachidonate 5-Lipoxygenase | O2 + (18R)-HEPE => H2O + 5,6-epoxy,(18R)-HEPE | nucleus | 1.13.11.34 | alox5a | 11034610
Glutathione Transferase | GSH + 9-deoxy-delta12-PGD2 <=> S-(9-deoxy-delta12-PGD2)-glutathione | mitochondria | 2.5.1.18 | ENSONIG00000008424 or LOC100709083 or gstz1 | 9755286
Glutathione Transferase | GSH + prostaglandin J2 <=> S-(PGJ2)-glutathione | mitochondria | 2.5.1.18 | ENSONIG00000008424 or LOC100709083 or gstz1 | 9755286
Glutathione Transferase | GSH + prostaglandin J2 <=> S-(PGJ2)-glutathione | endoplasmic reticulum | 2.5.1.18 | ENSONIG00000008424 or mgst2 or mgst3a | 9755286
RE3535 | 2 H+ + prostaglandin D2 <=> H2O + 9-deoxy-delta12-PGD2 | endoplasmic reticulum | 1.13.11.34 | - | 9755286
Glutathione Transferase | GSH + 9-deoxy-delta12-PGD2 <=> S-(9-deoxy-delta12-PGD2)-glutathione | endoplasmic reticulum | 2.5.1.18 | ENSONIG00000008424 or mgst2 or mgst3a | 9755286
Glutathione Transferase | GSH + prostaglandin A2 <=> S-(PGA2)-glutathione | endoplasmic reticulum | 2.5.1.18 | ENSONIG00000008424 or mgst2 or mgst3a | 9755286
Glutathione Transferase | GSH + prostaglandin A1 <=> S-(PGA1)-glutathione | mitochondria | 2.5.1.18 | ENSONIG00000008424 or LOC100709083 or gstz1 | 9755286
Glutathione Transferase | GSH + prostaglandin A1 <=> S-(PGA1)-glutathione | endoplasmic reticulum | 2.5.1.18 | ENSONIG00000008424 or mgst2 or mgst3a | 9755286
Palmitoyl Coenzyme A Hydrolase | H2O + 18-CoA-18-oxo-dinor-LTB4 <=> CoA + H+ + omega-carboxy-trinor-LTB4 | cytosol | 3.1.2.2 | LOC100707085 or LOC100710645 or LOC100702363 or LOC100703170 or ENSONIG00000020987 or LOC100693079 or ENSONIG00000031279 or ENSONIG00000039264 or LOC102082590 | 11673457
3-Hydroxyacyl Coenzyme A Dehydrogenase | NAD+ + 20-CoA-20-oxo-18r-hydroxy-LTB4 <=> H+ + NADH + 18,20-dioxo-20-CoA-LTB4 | cytosol | 1.1.1.35 | hsd17b10 | 12054595
Prostaglandin-E Synthase | prostaglandin H1 <=> prostaglandin E1 | nucleus | 5.3.99.3 | ptges3a or LOC100706085 | 9115911, 9732298
Carbonyl Reductase (NADPH) | H+ + NADPH + 12-oxo-20-carboxy-LTB4 <=> NADP+ + 12-oxo-10,11-dihydro-20-COOH-LTB4 | mitochondria | 1.1.1.184 | ENSONIG00000001575 or zgc:101858 | 8244977, 9862787
Carbonyl Reductase (NADPH) | H+ + NADPH + 12-oxo-20-carboxy-LTB4 <=> NADP+ + 12-oxo-10,11-dihydro-20-COOH-LTB4 | peroxisome | 1.1.1.184 | ENSONIG00000001575 or zgc:101858 | 8244977, 9862787
Formation of 15-Keto-Prostaglandin F2A | NAD+ + prostaglandin F2alpha <=> H+ + NADH + 15-Keto-Prostaglandin F2A | cytosol | 1.1.1.141, 1.1.1.196 | hpgd | 21962087
Formation of Thromboxane B2 | H2O + thromboxane A2 <=> thromboxane B2 | cytosol | - | - | 21962087